Organism: Telmatospirillum siberiense. Proteins placed by automatic annotation (unreviewed entries).

Sub-pathway: AMP from ADP
Step 1 of 1: adenylate kinase (EC 2.7.4.3). Genes: adk (CWS72_24625, A0A2N3PN93)
  AMP + ATP = 2 ADP [RHEA:12973]

Sub-pathway: AMP from adenine
Step 1 of 1: adenine phosphoribosyltransferase (EC 2.4.2.7). Genes: apt (CWS72_24365, A0A2N3PNF3)
  AMP + diphosphate = 5-phospho-alpha-D-ribose 1-diphosphate + adenine [RHEA:16609]

Pathway: AMP biosynthesis via salvage pathway (purine metabolism) in Telmatospirillum siberiense.
